Organism: Methanobrevibacter ruminantium M1. Proteins placed by automatic annotation (unreviewed entries).

Member: 5,6,7,8-tetrahydromethanopterin hydro-lyase (EC 4.2.1.147); 3-hexulose-6-phosphate synthase (EC 4.1.2.43). Genes: fae-hps (mru_2131, D3E107)
  5,6,7,8-tetrahydromethanopterin + formaldehyde = 5,10-methylenetetrahydromethanopterin + H2O [RHEA:24678]
  D-ribulose 5-phosphate + formaldehyde = D-arabino-hex-3-ulose 6-phosphate [RHEA:25201]

Pathway: D-ribose 5-phosphate biosynthesis (carbohydrate biosynthesis) in Methanobrevibacter ruminantium M1.
